One subsystem of Path2Models BMID000000140302, a genome-scale metabolic model of Tremblaya princeps (strain PCIT): 1 reaction.
The model assigns no subsystems; reactions are grouped by the KEGG pathway of their KEGG reaction, so a group may be only a fragment of its pathway. Arrows are two-way because the pipeline did not curate directions.

- H(+) + NADH(2-) + acetyl-CoA(4-) <=> CoA + acetaldehyde + NAD(+) in the intracellular. acetaldehyde:NAD+ oxidoreductase (CoA-acetylating) (EC 1.2.1.10), no gene assigned.

Subsystem: Xylene degradation